L-arginine biosynthesis in Duncaniella dubosii

Class: Amino-acid biosynthesis. Proteins placed by automatic annotation (unreviewed entries).

Sub-pathway: N(2)-acetyl-L-ornithine from L-glutamate
Step 2 of 4: acetylglutamate kinase (EC 2.7.2.8). Genes: argB (E7747_06520, A0A4P7W214)
  N-acetyl-L-glutamate + ATP = N-acetyl-L-glutamyl 5-phosphate + ADP [RHEA:14629]
Step 3 of 4: N-acetyl-gamma-glutamyl-phosphate reductase (EC 1.2.1.38). Genes: argC (E7747_06535, A0A4P7W299)
  N-acetyl-L-glutamate 5-semialdehyde + phosphate + NADP(+) = N-acetyl-L-glutamyl 5-phosphate + NADPH + H(+) [RHEA:21588]

Sub-pathway: carbamoyl phosphate from bicarbonate
Step 1 of 1: carbamoyl-phosphate synthase (glutamine-hydrolyzing) (EC 6.3.5.5). Genes: carA (E7747_02700, A0A4P7W0E2)
  hydrogencarbonate + L-glutamine + 2 ATP + H2O = carbamoyl phosphate + L-glutamate + 2 ADP + phosphate + 2 H(+) [RHEA:18633]
  L-glutamine + H2O = L-glutamate + NH4(+) [RHEA:15889]

Sub-pathway: L-arginine from L-ornithine and carbamoyl phosphate
Step 3 of 3: argininosuccinate lyase (EC 4.3.2.1). Genes: argH (E7747_06510, A0A4P7W6B8)
  2-(N(omega)-L-arginino)succinate = fumarate + L-arginine [RHEA:24020]

Not placed at a step:
Member: N-succinylornithine carbamoyltransferase (EC 2.1.3.11). Genes: argF' (E7747_06525, A0A4P7W3J4)
  N(2)-succinyl-L-ornithine + carbamoyl phosphate = N(2)-succinyl-L-citrulline + phosphate + H(+) [RHEA:25884]
Other members. Genes: argG (E7747_06540, A0A4V1D369)
